Nucleotide metabolism > pyrimidines > phosphotransfers > uridylate kinase
Galdieria sulphuraria, MapMan bin assignment (Mercator4 X4, Ensembl Plants 39)

Identifier: 6.2.3.1
Parent bin: Nucleotide metabolism > pyrimidines > phosphotransfers

Genes assigned to this bin (2):
- Gasu_21920 (cytidylate kinase)
- Gasu_34660 (adenylate kinase)
